Organism: Lactuca sativa

Inferred computationally, by protein orthology, from the curated rice pathway; names of forms and residue numbers follow that pathway's proteins.

Steps:

1. 2-hydroxyformononetin+NADPH->(-)-vestitone+NADP+
2-hydroxyformononetin + NADPH + H+ -> (-)-vestitone + NADP+
Compartment: cytosol
Catalysed by: Homologues of isoflavone reductase homolog IRL (LOC_OS01G01650.1), 2'-hydroxyisoflavone reductase activity (EC 1.3.1.45)
Where:
  Homologues of isoflavone reductase homolog IRL (LOC_OS01G01650.1) = any of gene-LSAT_4X152601, gene-LSAT_1X19040, gene-LSAT_1X18980, gene-LSAT_9X108840, gene-LSAT_9X101820, gene-LSAT_4X152541, gene-LSAT_9X108760

Participating genes (7): gene-LSAT_1X18980, gene-LSAT_1X19040, gene-LSAT_4X152541, gene-LSAT_4X152601, gene-LSAT_9X101820, gene-LSAT_9X108760, gene-LSAT_9X108840

These steps make up the pathway: Medicarpin biosynthesis
Plant Reactome R-LSA-1119453; GO: flavonoid phytoalexin biosynthetic process (GO:0009716)

Parent pathway: Secondary metabolism